MapMan bin: Secondary metabolism > terpenoids > carotenoid biosynthesis > xanthophylls > carotenoid hydroxylase activities > carotenoid epsilon-ring hydroxylase (LUT1)
Species: Solanum tuberosum
Database: MapMan bin assignment (PLAZA 5.0)
Identifier: 9.1.6.2.1.3
Parent bin: Secondary metabolism > terpenoids > carotenoid biosynthesis > xanthophylls > carotenoid hydroxylase activities

Genes assigned to this bin (1):
- LOC102591274 (carotene epsilon-monooxygenase, chloroplastic)
